One subsystem of Gut microbiome atlas model msp_1818, a genome-scale metabolic model of unclassified Saccharopolyspora (metagenomic species pangenome msp_1818): 17 reactions.
The model file names no subsystems; reactions are grouped by the subsystem or pathway that their identifiers have in BiGG, VMH, KEGG or MetaCyc, so a group may be only a fragment of its pathway.

1. 5'-deoxy-5-fluorouridine:phosphate deoxy-alpha-D-ribosyltransferase, EC 2.4.2.4
   Phosphate + H+ + Doxifluridine ⇌ 5-FU + 5-Deoxyribose-1-phosphate  (cytosol)

2. 5-fluorodeoxyuridine:phosphate deoxy-alpha-D-ribosyltransferase, EC 2.4.2.4
   deoxyribose-1-phosphate + 5-FU ⇌ Phosphate + H+ + Floxuridine  (cytosol)

3. ATP:5-fluorodeoxyuridine 5'-phosphotransferase, EC 2.7.1.21
   ATP + Floxuridine → ADP + 5-Fluorodeoxyuridine monophosphate  (cytosol)

4. 5-fluorouridine monophosphate:diphosphate, EC 2.4.2.10
   PRPP + 5-FU → PPi + 5-Fluorouridine monophosphate  (cytosol)

5. ATP:5-fluorouridine 5'-phosphotransferase, EC 2.7.1.48
   ATP + 5-Fluorouridine ⇌ ADP + 5-Fluorouridine monophosphate  (cytosol)

6. 5,6-dihydro-5-fluorouracil amidohydrolase, EC 3.5.2.2
   H2O + 5-Fluorodihydrouracil → H+ + 2-Fluoro-3-ureidopropionic acid  (cytosol)

7. alpha-fluoro-beta-ureidopropionic acid amidohydrolase, EC 3.5.1.6
   H2O + 2 H+ + 2-Fluoro-3-ureidopropionic acid → CO2 + NH3 + alpha-Fluoro-beta-alanine  (cytosol)

8. 6-mercaptopurin:oxygen oxidoreductase, EC 1.17.3.2
   2 H2O + 2 O2 + Mercaptopurine → 2 H2O2 + 6-Thiourate  (cytosol)

9. 6-thioinosine 5'-monophosphate:diphosphate, EC 2.4.2.8
   PRPP + Mercaptopurine ⇌ PPi + 6-Thioinosine 5'-monophosphate  (cytosol)

10. 6-thioinosine 5'-monophosphate:NAD+ oxidoreductase, EC 1.1.1.205
   H2O + NAD + 6-Thioinosine 5'-monophosphate ⇌ NADH + H+ + 6-Thioxanthine 5'-monophosphate  (cytosol)

11. 6-methylthiopurine 5'-monophosphate ribonucleotide:diphosphate, EC 2.4.2.8
   PRPP + 6-Methylmercaptopurine → PPi + 6-Methylthioinosine-5'-monophosphate  (cytosol)

12. 6-thioguanosine monophosphate:diphosphate, EC 2.4.2.8
   PRPP + Thioguanine ⇌ PPi + 6-Thioguanosine monophosphate  (cytosol)

13. 6-thioxanthine 5'-monophosphate:L-glutamine amido-ligase, EC 6.3.5.2
   PPi + AMP + L-Glutamate + H+ + 6-Thioguanosine monophosphate → H2O + ATP + L-Glutamine + 6-Thioxanthine 5'-monophosphate  (cytosol)

14. rxn12024, EC 1.14.14.1
   O2 + Tegafur + Reduced flavoprotein → H2O + 5-FU + Oxidized flavoprotein + Succindialdehyde  (cytosol)

15. rxn12029, EC 1.14.14.1
   2 O2 + 2 Reduced flavoprotein + Irinotecan ⇌ 2 H2O + 2 Oxidized flavoprotein + NPC + Glutaral  (cytosol)

16. rxn11787, EC 2.4.1.17
   UDPglucuronate + SN-38 ⇌ UDP + SN-38G  (cytosol)

17. SN38 glucuronide glucuronosohydrolase, EC 3.2.1.31
   H2O + SN-38G → Glucuronate + SN-38  (cytosol)

Subsystem: Drug metabolism - other enzymes